Pathway: alpha-Linolenic acid metabolism - Fischerella sp. NIES-3754
KEGG pathway fis00592
Organism: Fischerella sp. NIES-3754 (Prokaryotes > Bacteria > Cyanobacteriota > Fischerella)
Genes are placed on KEGG's reference pathway by orthology. The organism may not use every step.
Class: Metabolism > Lipid metabolism

## Reactions
3-Oxo-OPC8-CoA => OPC6-CoA. OPC6-CoA + Acetyl-CoA <=> CoA + 3-Oxo-OPC8-CoA (R07891, EC 2.3.1.16). Catalysed by acetyl-CoA acyltransferase: FIS3754_17660.
3-Oxo-OPC6-CoA => OPC4-CoA. OPC4-CoA + Acetyl-CoA <=> CoA + 3-Oxo-OPC6-CoA (R07895, EC 2.3.1.16). Catalysed by acetyl-CoA acyltransferase: FIS3754_17660.
3-Oxo-OPC4-CoA => (+)-7-Isojasmonic acid CoA. (+)-7-Isojasmonic acid CoA + Acetyl-CoA <=> CoA + 3-Oxo-OPC4-CoA (R07899, EC 2.3.1.16). Catalysed by acetyl-CoA acyltransferase: FIS3754_17660.
